One subsystem of EMBL GEMs Rhodococcus defluvii Ca11, a genome-scale metabolic model of Rhodococcus defluvii Ca11: 13 reactions and 17 genes.
The model file names no subsystems; reactions are grouped by the subsystem or pathway that their identifiers have in BiGG, VMH, KEGG or MetaCyc, so a group may be only a fragment of its pathway.

1. Aspartate kinase, EC 2.7.2.4
   L-Aspartate + ATP ⇌ 4-Phospho-L-aspartate + ADP  (cytosol)
   Genes: WP_031939237.1

2. Aspartate-semialdehyde dehydrogenase, EC 1.2.1.11
   L-Aspartate 4-semialdehyde + NADP+ + Phosphate ⇌ 4-Phospho-L-aspartate + H+ + NADPH  (cytosol)
   Genes: WP_031939238.1

3. L-allo-threonine dehydrogenase, EC 1.1.1.381
   L-Allo-threonine + NADP+ ⇌ L-2-Amino-3-oxobutanoate + H+ + NADPH  (cytosol)
   Genes: WP_031939533.1

4. Homoserine dehydrogenase (NADPH), EC 1.1.1.3
   L-Homoserine + NADP+ ⇌ L-Aspartate 4-semialdehyde + H+ + NADPH  (cytosol)
   Genes: WP_031938371.1

5. Dihydrodipicolinate synthase
   L-Aspartate 4-semialdehyde + Pyruvate → 2,3-Dihydrodipicolinate + H+ + 2 H2O  (cytosol)
   Genes: WP_031937243.1 or WP_031939800.1 or WP_051919464.1

6. Dihydrodipicolinate reductase (NADPH), EC 1.3.1.26
   2,3-Dihydrodipicolinate + H+ + NADPH → NADP+ + 2,3,4,5-Tetrahydrodipicolinate  (cytosol)
   Genes: WP_031939808.1

7. Tetrahydrodipicolinate succinylase, EC 2.3.1.117
   H2O + Succinyl-CoA + 2,3,4,5-Tetrahydrodipicolinate → CoA + N-Succinyl-2-L-amino-6-oxoheptanedioate  (cytosol)
   Genes: WP_031939948.1

8. Succinyldiaminopimelate transaminase, EC 2.6.1.17
   2-Oxoglutarate + N-Succinyl-LL-2,6-diaminoheptanedioate ⇌ L-Glutamate + N-Succinyl-2-L-amino-6-oxoheptanedioate  (cytosol)
   Genes: WP_031936378.1

9. Homoserine kinase, EC 2.7.1.39
   ATP + L-Homoserine → ADP + H+ + O-Phospho-L-homoserine  (cytosol)
   Genes: WP_031938369.1

10. Threonine synthase, EC 4.2.3.1
   H2O + O-Phospho-L-homoserine → Phosphate + L-Threonine  (cytosol)
   Genes: WP_031938370.1

11. Succinyl-diaminopimelate desuccinylase, EC 3.5.1.18
   H2O + N-Succinyl-LL-2,6-diaminoheptanedioate → LL-2,6-Diaminoheptanedioate + Succinate  (cytosol)
   Genes: WP_031938874.1 or WP_031939947.1 or WP_031940710.1

12. Diaminopimelate epimerase, EC 5.1.1.7
   LL-2,6-Diaminoheptanedioate ⇌ Meso-2,6-Diaminoheptanedioate  (cytosol)
   Genes: WP_031939760.1

13. Diaminopimelate decarboxylase, EC 4.1.1.20
   Meso-2,6-Diaminoheptanedioate + H+ → CO2 + L-Lysine  (cytosol)
   Genes: WP_031938372.1

Genes: WP_031939238.1, WP_031939237.1, WP_031939533.1, WP_031938372.1, WP_031939760.1, WP_031939808.1, WP_031937243.1, WP_031939800.1, WP_051919464.1, WP_031938371.1, WP_031938369.1, WP_031938874.1, WP_031939947.1, WP_031940710.1, WP_031936378.1, WP_031939948.1, WP_031938370.1

Subsystem: Threonine and Lysine Metabolism